Organism: Lolium perenne
Source: MapMan bin assignment (PLAZA 5.0)

Genes assigned to this bin (3):
- V3.Lp_chr6_0G2964
- V3.Lp_chr6_0G15024
- V3.Lp_chr6_0G2720

MapMan bin: Protein biosynthesis > translation initiation > Pre-Initiation Complex (PIC) module > eIF2 Met-tRNA binding factor activity > eIF2-GTP hydrolysis activating factor (eIF5)
Identifier: 17.4.1.2.2
Parent bin: Protein biosynthesis > translation initiation > Pre-Initiation Complex (PIC) module > eIF2 Met-tRNA binding factor activity
